Organism: Daucus carota
Source: MapMan bin assignment (PLAZA 5.0)

Genes assigned to this bin (1):
- DCAR_026824

MapMan bin: Cell wall organisation > sporopollenin > biosynthesis > transcriptional regulator (MS1)
Identifier: 21.8.1.1
Parent bin: Cell wall organisation > sporopollenin > biosynthesis
